EMBL GEMs Moorea producens PAL 8 15 08 1: Transport
Organism: Moorea producens PAL 8 15 08 1
43 reactions and 33 genes.
The model file names no subsystems; reactions are grouped by the subsystem or pathway that their identifiers have in BiGG, VMH, KEGG or MetaCyc, so a group may be only a fragment of its pathway.

reaction | equation | compartment | EC | gene rule | PMID
Butanesulfonate transport via ABC system | ATP [cytosol] + H2O [cytosol] + Butanesulfonate [extracellular space] -> ADP [cytosol] + H+ [cytosol] + Phosphate [cytosol] + Butanesulfonate [cytosol] | several | - | WP_070390962.1 and WP_070390963.1 and WP_070393026.1 | -
Cadminum transport out via antiport | Cadmium [cytosol] + H+ [extracellular space] + Potassium [extracellular space] -> H+ [cytosol] + Potassium [cytosol] + Cadmium [extracellular space] | several | - | WP_070391599.1 | -
Citrate transport in via Ni complex | Citrate [extracellular space] + H+ [extracellular space] + Nickel [extracellular space] -> Citrate [cytosol] + H+ [cytosol] + Nickel [cytosol] | several | - | - | -
Cobalt (Co+2) transport via diffusion (extracellular to cytoplasm) | Co2+ [cytosol] <-> Co2+ [extracellular space] | several | - | WP_070392187.1 | -
Cytidine transport in via proton symport | Cytidine [extracellular space] + H+ [extracellular space] -> Cytidine [cytosol] + H+ [cytosol] | several | - | WP_070394032.1 | -
D-alanine transport via proton symport | D-Alanine [extracellular space] + H+ [extracellular space] <-> D-Alanine [cytosol] + H+ [cytosol] | several | - | WP_083305682.1 | -
D-serine transport via proton symport | H+ [extracellular space] + D-Serine [extracellular space] <-> H+ [cytosol] + D-Serine [cytosol] | several | - | WP_083305682.1 | -
Iron (II) transport via ABC system | ATP [cytosol] + H2O [cytosol] + Fe2+ [extracellular space] -> ADP [cytosol] + Fe2+ [cytosol] + H+ [cytosol] + Phosphate [cytosol] | several | - | WP_070394316.1 or WP_070396768.1 | -
D-fructose transport in via proton symport (periplasm) | D-Fructose [periplasm] + H+ [periplasm] -> D-Fructose [cytosol] + H+ [cytosol] | several | - | WP_070395107.1 | -
D-galacturonate transport via proton symport, reversible | D-Galacturonate [extracellular space] + H+ [extracellular space] <-> D-Galacturonate [cytosol] + H+ [cytosol] | several | - | WP_070395286.1 | -
D-glucuronate transport via proton symport, reversible | D-Glucuronate [extracellular space] + H+ [extracellular space] <-> D-Glucuronate [cytosol] + H+ [cytosol] | several | - | WP_070395286.1 | -
Glycine betaine transport via proton symport, reversible | Glycine betaine [extracellular space] + H+ [extracellular space] <-> Glycine betaine [cytosol] + H+ [cytosol] | several | - | - | -
Hexadecanoate transport via proton symport | H+ [periplasm] + Hexadecanoate (n-C16:0) [periplasm] -> H+ [cytosol] + Hexadecanoate (n-C16:0) [cytosol] | several | - | WP_070391719.1 | -
Hexanesulfonate transport via ABC system | ATP [cytosol] + H2O [cytosol] + Hexanesulfonate [extracellular space] -> ADP [cytosol] + H+ [cytosol] + Phosphate [cytosol] + Hexanesulfonate [cytosol] | several | - | WP_070390962.1 and WP_070390963.1 and WP_070393026.1 | -
Ydroxyphenylacetate transport in via proton symporter | H+ [extracellular space] + 4-Hydroxyphenylacetate [extracellular space] <-> H+ [cytosol] + 4-Hydroxyphenylacetate [cytosol] | several | - | - | -
Inositol transport in via proton symport | H+ [extracellular space] + Myo-Inositol [extracellular space] <-> H+ [cytosol] + Myo-Inositol [cytosol] | several | - | - | -
Potassium transport via uniport (facilitated diffusion) | Potassium [extracellular space] -> Potassium [cytosol] | several | - | WP_070393177.1 | -
Lactose transport via PEP:Pyr PTS | Phosphoenolpyruvate [cytosol] + Lactose [extracellular space] -> Pyruvate [cytosol] + Lactose-6-phosphate [cytosol] | several | - | - | -
Maltose transport via ABC system | ATP [cytosol] + H2O [cytosol] + Maltose [extracellular space] -> ADP [cytosol] + H+ [cytosol] + Maltose [cytosol] + Phosphate [cytosol] | several | 3.6.3.19 | - | -
Magnesium transport in/out via permease (no H+) | Magnesium [extracellular space] -> Magnesium [cytosol] | several | - | WP_070392187.1 | -
Methanesulfonate transport via ABC system | ATP [cytosol] + H2O [cytosol] + Methanesulfonate [extracellular space] -> ADP [cytosol] + H+ [cytosol] + Methanesulfonate [cytosol] + Phosphate [cytosol] | several | - | WP_070390962.1 and WP_070390963.1 and WP_070393026.1 | -
Ammonia ireversible transport (periplasm) | H+ [periplasm] + Ammonium [periplasm] -> H+ [cytosol] + Ammonium [cytosol] | several | - | WP_070396965.1 | -
Nitrite transport out via proton antiport | Nitrite [cytosol] + H+ [extracellular space] -> H+ [cytosol] + Nitrite [extracellular space] | several | - | WP_070392352.1 | -
Nitrate transport in via nitrite antiport | Nitrite [cytosol] + Nitrate [extracellular space] -> Nitrate [cytosol] + Nitrite [extracellular space] | several | - | WP_070392352.1 | -
O-antigen unit (O5) translocase | H+ [periplasm] + Undecaprenyl diphosphate galactose-rhamnose-mannose-abequose-acetyl [cytosol] -> H+ [cytosol] + Undecaprenyl diphosphate galactose-rhamnose-mannose-abequose-acetyl [periplasm] | several | - | - | -
O-antigen unit (O5) translocase | Undecaprenyl diphosphate galactose-rhamnose-mannose-abequose-acetyl [periplasm] -> Undecaprenyl diphosphate galactose-rhamnose-mannose-abequose-acetyl [extracellular space] | several | - | - | -
Octadecanoate transport via proton symport | H+ [periplasm] + Octadecanoate (n-C18:0) [periplasm] -> H+ [cytosol] + Octadecanoate (n-C18:0) [cytosol] | several | - | - | -
Octadecenoate transport via proton symport | H+ [periplasm] + Octadecenoate (n-C18:1) [periplasm] -> H+ [cytosol] + Octadecenoate (n-C18:1) [cytosol] | several | - | - | -
Pdima translocase | Phthiocerol dimycocerosate A (Mtb) [cytosol] -> Phthiocerol dimycocerosate A (Mtb) [extracellular space] | several | - | - | -
Phosphate transport via ABC system | ATP [cytosol] + H2O [cytosol] + Phosphate [extracellular space] -> ADP [cytosol] + H+ [cytosol] + 2 Phosphate [cytosol] | several | 3.6.3.27 | WP_070396694.1 or (WP_070391464.1 and WP_070396502.1 and WP_070396694.1 and WP_083305015.1) | -
Phosphate transport in/out via three Na+ symporter | 3 Sodium [extracellular space] + Phosphate [extracellular space] -> 3 Sodium [cytosol] + Phosphate [cytosol] | several | - | WP_070393544.1 | -
Ppdima translocase | Phenol phthiocerol dimycocerosate (Mtb) [cytosol] -> Phenol phthiocerol dimycocerosate (Mtb) [extracellular space] | several | - | - | -
L-proline transport via ABC system | ATP [cytosol] + H2O [cytosol] + L-Proline [extracellular space] -> ADP [cytosol] + H+ [cytosol] + Phosphate [cytosol] + L-Proline [cytosol] | several | - | WP_070394830.1 and WP_070396884.1 and WP_083305640.1 | -
Putrescine transport via ABC system | ATP [cytosol] + H2O [cytosol] + Putrescine [extracellular space] -> ADP [cytosol] + H+ [cytosol] + Phosphate [cytosol] + Putrescine [cytosol] | several | 3.6.3.31 | WP_070392288.1 and WP_070395560.1 and WP_070396602.1 and WP_070396603.1 | -
Sulfate transport in via proton symport | H+ [extracellular space] + Sulfate [extracellular space] -> H+ [cytosol] + Sulfate [cytosol] | several | - | WP_070391430.1 | -
Spermidine transport via ABC system | ATP [cytosol] + H2O [cytosol] + Spermidine [extracellular space] -> ADP [cytosol] + H+ [cytosol] + Phosphate [cytosol] + Spermidine [cytosol] | several | 3.6.3.31 | WP_070392288.1 and WP_070395560.1 and WP_070396602.1 and WP_070396603.1 | -
Sulfur diffusion | Sulfur [extracellular space] <-> Sulfur [cytosol] | several | - | none (spontaneous) | -
Sucrose ABC transporter (periplasm) | ATP [cytosol] + H2O [cytosol] + Sucrose [periplasm] -> ADP [cytosol] + H+ [cytosol] + Phosphate [cytosol] + Sucrose [cytosol] | several | - | WP_070394774.1 and WP_070396737.1 and WP_081431521.1 and WP_083305346.1 | -
Taurine transport via ABC system | ATP [cytosol] + H2O [cytosol] + Taurine [extracellular space] -> ADP [cytosol] + H+ [cytosol] + Phosphate [cytosol] + Taurine [cytosol] | several | 3.6.3.36 | WP_070390962.1 and WP_070390963.1 and WP_070393026.1 | -
Thymidine transport in via proton symport | H+ [extracellular space] + Thymidine [extracellular space] -> H+ [cytosol] + Thymidine [cytosol] | several | - | WP_070394032.1 | -
Tetradecanoate transport via proton symport | H+ [periplasm] + Tetradecanoate (n-C14:0) [periplasm] -> H+ [cytosol] + Tetradecanoate (n-C14:0) [cytosol] | several | - | - | -
Uracil transport in via proton symport | H+ [extracellular space] + Uracil [extracellular space] -> H+ [cytosol] + Uracil [cytosol] | several | - | WP_070393663.1 | -
Zinc transport out via antiport | Zinc [cytosol] + H+ [extracellular space] + Potassium [extracellular space] -> H+ [cytosol] + Potassium [cytosol] + Zinc [extracellular space] | several | - | WP_070391599.1 | -